Jasmonic acid signaling

Organism: Coffea canephora
Source: Plant Reactome R-CCN-6787011

Inferred computationally, by protein orthology, from the curated rice pathway; names of forms and residue numbers follow that pathway's proteins.

Parent pathway: Hormone signaling, transport, and metabolism

Steps (the source gives no order; links and order are inferred where one step's product is used by another):

(1) JAZ/MYC binds NINJA
Reaction: JAZ/MYC complex + NINJA → JAZ/MYC/NINJA complex
Takes place in: nucleoplasm
Where:
  JAZ/MYC complex = complex of Ghost homologue of JAZ, MYC like
  MYC like = any of Homologues of MYC like (OS01G0235700), GSCOC_T00037771001
  Homologues of MYC like (OS01G0235700) = any of GSCOC_T00016185001, GSCOC_T00027710001
  NINJA = any of Homologues of NINJA (Os03g0419100), GSCOC_T00041822001
  Homologues of NINJA (Os03g0419100) = any of GSCOC_T00032381001, GSCOC_T00039679001
  JAZ/MYC/NINJA complex = complex of JAZ/MYC complex, NINJA
Next: step 2

(2) JAZ/MYC/NINJA binds TPL
Reaction: JAZ/MYC/NINJA complex + GSCOC_T00000705001 → JAZ/MYC/NINJA/TPL complex
Takes place in: nucleoplasm
Where:
  JAZ/MYC/NINJA/TPL complex = complex of JAZ/MYC/NINJA complex, GSCOC_T00000705001
Next: step 3

(3) JAZ/MYC/NINJA/TPL binds HDA19
Reaction: JAZ/MYC/NINJA/TPL complex + HDA19 like → JAZ/MYC/NINJA/TPL - HDA19
Takes place in: nucleoplasm
Where:
  HDA19 like = any of GSCOC_T00018684001, GSCOC_T00037383001
  JAZ/MYC/NINJA/TPL - HDA19 = complex of JAZ/MYC/NINJA/TPL complex, HDA19 like
Next: step 4

(4) MYC induced transcription of JA induced genes
Reaction: MYC like → MYC induced transcription
Takes place in: nucleoplasm
Inhibitors (-): JAZ/MYC/NINJA/TPL - HDA19

(5) Jasmonate conjugation
Reaction: (-)-jasmonate + ATP + L-Ile → Jasmonyl-isoleucine + AMP + PPi
Takes place in: cytosol
Catalyst: GSCOC_T00027772001, ligase activity, forming carbon-nitrogen bonds (EC 6.3)
Where:
  L-Ile = L-isoleucine zwitterion
  Jasmonyl-isoleucine = (-)-Jasmonoyl-L-isoleucine
Next: step 6

(6) COI1 binds JA-Ile conjugate
Reaction: GSCOC_T00039247001 [cytosol] + Jasmonyl-isoleucine [cytosol] → COI1 bound to JA-Ile [cytoplasm]
Where:
  COI1 bound to JA-Ile = complex of jasmonoyl-isoleucine, GSCOC_T00039247001
  jasmonoyl-isoleucine = (-)-Jasmonoyl-L-isoleucine

(7) Transcription of OsOPR
Reaction: GSCOC_T00041575001 → Transcription of OsOPR
Takes place in: nucleoplasm
Activators (+): MYC like
Inhibitors (-): JAZ/MYC complex

(8) Transcription of PDF 2.1 like
Outputs: PDF 2.1 Like
Takes place in: nucleoplasm
Activators (+): Homologues of ORA59/ERF Like (Os03g0860100)
Where:
  PDF 2.1 Like = any of Homologues of PDF2.1 Like (Os03g0130300), GSCOC_T00018092001
  Homologues of PDF2.1 Like (Os03g0130300) = any of GSCOC_T00031201001, GSCOC_T00031200001
  Homologues of ORA59/ERF Like (Os03g0860100) = any of GSCOC_T00036793001, GSCOC_T00036787001

(9) SLR1 (Os03g0707600) [cytosol] Transcription repression by SLR1 [nucleoplasm]
Reaction: GSCOC_T00032897001 [cytosol] → Transcription repression by SLR1 [nucleoplasm]

(10) ORA59/ERF Like [nucleoplasm] upregulation of ERF [nucleoplasm]
Reaction: Homologues of ORA59/ERF Like (Os03g0860100) → upregulation of ERF
Takes place in: nucleoplasm

Participating genes (18): GSCOC_T00000705001, GSCOC_T00016185001, GSCOC_T00018092001, GSCOC_T00018684001, GSCOC_T00027710001, GSCOC_T00027772001, GSCOC_T00031200001, GSCOC_T00031201001, GSCOC_T00032381001, GSCOC_T00032897001, GSCOC_T00036787001, GSCOC_T00036793001, GSCOC_T00037383001, GSCOC_T00037771001, GSCOC_T00039247001, GSCOC_T00039679001, GSCOC_T00041575001, GSCOC_T00041822001